Archaeosine-tRNA biosynthesis in Methanosphaerula palustris E1-9c

Class: tRNA modification. Proteins placed by automatic annotation (unreviewed entries).

Member: tRNA-guanine(15) transglycosylase (EC 2.4.2.48). Genes: tgtA (Mpal_1831, B8GK66)
  guanosine(15) in tRNA + 7-cyano-7-carbaguanine = 7-cyano-7-carbaguanosine(15) in tRNA + guanine [RHEA:43164]
Other members. Genes: Mpal_1830 (B8GK65)
